GMP biosynthesis in Brachyspira suanatina

Class: Purine metabolism. Proteins placed by automatic annotation (unreviewed entries).

Sub-pathway: GMP from XMP (L-Gln route)
Step 1 of 1: GMP synthase (glutamine-hydrolyzing) (EC 6.3.5.2). Genes: guaA (BRSU_0629, A0A0G4K4U7)
  XMP + L-glutamine + ATP + H2O = GMP + L-glutamate + AMP + diphosphate + 2 H(+) [RHEA:11680]
